Adenosylcobalamin biosynthesis in Thermomonospora curvata DSM 43183

Class: Cofactor biosynthesis. Proteins placed by automatic annotation (unreviewed entries).

Sub-pathway: cob(II)yrinate a,c-diamide from precorrin-2 (aerobic route)
Step 9 of 10: hydrogenobyrinic acid a,c-diamide synthase (glutamine-hydrolyzing) (EC 6.3.5.9). Genes: cobB (Tcur_1311, D1A9V8)
  hydrogenobyrinate + 2 L-glutamine + 2 ATP + 2 H2O = hydrogenobyrinate a,c-diamide + 2 L-glutamate + 2 ADP + 2 phosphate + 2 H(+) [RHEA:12544]

Sub-pathway: cob(II)yrinate a,c-diamide from sirohydrochlorin (anaerobic route)
Step 6 of 10: cobalt-precorrin-5B (C(1))-methyltransferase (EC 2.1.1.195). Genes: cbiD (Tcur_1315, D1A9W2)
  Co-precorrin-5B + S-adenosyl-L-methionine = Co-precorrin-6A + S-adenosyl-L-homocysteine [RHEA:26285]

Sub-pathway: adenosylcobalamin from cob(II)yrinate a,c-diamide
Step 2 of 7: corrinoid adenosyltransferase (EC 2.5.1.17). Genes: Tcur_3911 (D1AE14)
  2 cob(II)yrinate a,c diamide + reduced [electron-transfer flavoprotein] + 2 ATP = 2 adenosylcob(III)yrinate a,c-diamide + 2 triphosphate + oxidized [electron-transfer flavoprotein] + 3 H(+) [RHEA:11528]
  2 cob(II)alamin + reduced [electron-transfer flavoprotein] + 2 ATP = 2 adenosylcob(III)alamin + 2 triphosphate + oxidized [electron-transfer flavoprotein] + 3 H(+) [RHEA:28671]
Step 5 of 7: adenosylcobinamide-phosphate guanylyltransferase (EC 2.7.7.62); adenosylcobinamide kinase (EC 2.7.1.156). Genes: Tcur_3089 (D1A8Z3)
  adenosylcob(III)inamide phosphate + GTP + H(+) = adenosylcob(III)inamide-GDP + diphosphate [RHEA:22712]
  adenosylcob(III)inamide + GTP = adenosylcob(III)inamide phosphate + GDP + H(+) [RHEA:15765]
  adenosylcob(III)inamide + ATP = adenosylcob(III)inamide phosphate + ADP + H(+) [RHEA:15769]
Step 7 of 7: adenosylcobinamide-GDP ribazoletransferase (EC 2.7.8.26). Genes: cobS (Tcur_3090, D1A8Z4)
  alpha-ribazole 5'-phosphate + adenosylcob(III)inamide-GDP = adenosylcob(III)alamin 5'-phosphate + GMP + H(+) [RHEA:23560]
  alpha-ribazole + adenosylcob(III)inamide-GDP = adenosylcob(III)alamin + GMP + H(+) [RHEA:16049]

Not placed at a step:
Other members. Genes: cbiM (Tcur_4719, D1A735), cbiN (Tcur_4720, D1A736), cobD (Tcur_1287, D1A9H4), cobQ (Tcur_1288, D1A9H5), Tcur_1313 (D1A9W0), Tcur_1314 (D1A9W1), Tcur_1316 (D1A9W3), Tcur_1317 (D1A9W4), Tcur_1319 (D1A9W6)
